Terpenoid backbone biosynthesis in Kytococcus schroeteri
Subsystem of 138300.6 (emmamglass/ProbioticsAndWomensHealth), a genome-scale metabolic model of Kytococcus schroeteri. It holds 13 reactions and 13 genes.
The model file names no subsystems; reactions are grouped by the subsystem or pathway that their identifiers have in BiGG, VMH, KEGG or MetaCyc, so a group may be only a fragment of its pathway.
Identifiers like kse:Ksed_03730 are KEGG genes, often of other species, which seem to stand in for this genome's matching genes.

1. 2-C-methyl-D-erythritol 2,4-cyclodiphosphate synthase (rxn28646_c), EC 4.6.1.12
   2-C-methyl-D-erythritol2-4-cyclodiphosphate + CMP -> 2-phospho-4--cytidine5-diphospho-2-C-methyl-D-erythritol  (cytosol)
   Genes: kse:Ksed_03730 or serj:SGUI_2612

2. Cdp-Me Kinase (rxn27525_c), EC 2.7.1.148
   4--cytidine5-diphospho-2-C-methyl-D-erythritol + ATP <-> ADP + H+ + 2-phospho-4--cytidine5-diphospho-2-C-methyl-D-erythritol  (cytosol)
   Genes: kse:Ksed_03400

3. (E)-4-hydroxy-3-methylbut-2-en-1-yl-diphosphate:oxidized ferredoxin (rxn32619_c), EC 1.17.7.1
   2 Reducedferredoxin + 2 H+ + 2-C-methyl-D-erythritol2-4-cyclodiphosphate <-> 1-Hydroxy-2-methyl-2-butenyl 4-diphosphate + 2 Oxidizedferredoxin + H2O  (cytosol)
   Genes: kse:Ksed_11320

4. (E)-4-hydroxy-3-methylbut-2-en-1-yl diphosphate reductase (rxn26481_c), EC 1.17.1.2
   NADH + H+ + 1-Hydroxy-2-methyl-2-butenyl 4-diphosphate -> H2O + NAD + DMAPP  (cytosol)
   Genes: kse:Ksed_20400 or mtho:MOTHE_c13140

5. Isopentenylpyrophosphate Isomerase (rxn19936_c), EC 5.3.3.2
   Isopentenyldiphosphate <-> DMAPP  (cytosol)
   Genes: kse:Ksed_13780

6. (2E,6E)-farnesyl diphosphate synthetase (rxn38135_c), EC 2.5.1.1
   Isopentenyldiphosphate + DMAPP -> PPi + H+ + Geranyldiphosphate  (cytosol)
   Genes: kse:Ksed_16070

7. (2E,6E)-farnesyl diphosphate synthase (rxn38104_c), EC 2.5.1.10
   Geranyldiphosphate + Isopentenyldiphosphate -> Farnesyldiphosphate + PPi + H+  (cytosol)
   Genes: kse:Ksed_16070

8. Trans,Trans-Farnesyl-Diphosphate:Isopentenyl-Diphosphate Farnesyltranstransferase (rxn38099_c), EC 2.5.1.29
   Isopentenyldiphosphate + Farnesyldiphosphate -> Geranylgeranyl diphosphate + PPi + H+  (cytosol)
   Genes: kse:Ksed_16070

9. Heppp Synthase (rxn29019_c), EC 2.5.1.30
   4 Isopentenyldiphosphate + Farnesyldiphosphate -> all-trans-Heptaprenyl diphosphate + 4 PPi + 4 H+  (cytosol)
   Genes: kse:Ksed_21410

10. Z-farnesyl diphosphate synthase (rxn14126_c), EC 2.5.1.68
   Isopentenyldiphosphate + Geranyldiphosphate -> (2Z,6E)-Farnesyl diphosphate + PPi + H+  (cytosol)
   Genes: kse:Ksed_07300

11. (E)-4-hydroxy-3-methylbut-2-en-1-yl diphosphate reductase (rxn19956_c), EC 1.17.1.2
   NADPH + H+ + 1-Hydroxy-2-methyl-2-butenyl 4-diphosphate -> H2O + NADP + Isopentenyldiphosphate  (cytosol)
   Genes: kse:Ksed_20400 or mtho:MOTHE_c13140

12. Di-Trans,Poly-Cis-Decaprenyl-Diphosphate:Isopentenyl-Diphosphate (rxn32376_c), EC 2.5.1.31
   trans,trans,cis-Geranylgeranyl diphosphate + 7 Isopentenyldiphosphate -> 7 PPi + 7 H+ + Bactoprenyl diphosphate  (cytosol)
   Genes: kse:Ksed_11790

13. 1-Deoxy-D-xylulose-5-phosphate isomeroreductase (rxn19646_c), EC 1.1.1.267
   2-C-methyl-D-erythritol4-phosphate + NADP <-> NADPH + H+ + 1-deoxy-D-xylulose5-phosphate  (cytosol)
   Genes: kse:Ksed_11300 or psim:KR76_10670

Genes: kse:Ksed_03730, serj:SGUI_2612, kse:Ksed_11320, kse:Ksed_13780, kse:Ksed_16070, kse:Ksed_20400, mtho:MOTHE_c13140, kse:Ksed_11790, kse:Ksed_21410, kse:Ksed_11300, psim:KR76_10670, kse:Ksed_03400, kse:Ksed_07300